Organism: Sphingomonas hengshuiensis. Proteins placed by automatic annotation (unreviewed entries).

Sub-pathway: XMP from IMP
Step 1 of 1: IMP dehydrogenase (EC 1.1.1.205). Genes: guaB (TS85_09150, A0A7U4J864)
  IMP + NAD(+) + H2O = XMP + NADH + H(+) [RHEA:11708]

Pathway: XMP biosynthesis via de novo pathway (purine metabolism) in Sphingomonas hengshuiensis.
